EMBL GEMs Prevotella fusca JCM 17724 W1435: Valine, leucine, and isoleucine metabolism
Organism: Prevotella fusca JCM 17724 W1435
4 reactions and 2 genes.
The model file names no subsystems; reactions are grouped by the subsystem or pathway that their identifiers have in BiGG, VMH, KEGG or MetaCyc, so a group may be only a fragment of its pathway.

reaction | equation | compartment | EC | gene rule | PMID
Isoleucine transaminase | 2-Oxoglutarate + L-Isoleucine <=> (S)-3-Methyl-2-oxopentanoate + L-Glutamate | cytosol | 2.6.1.42 | WP_025078774.1 | -
Leucine transaminase | 2-Oxoglutarate + L-Leucine <=> 4-Methyl-2-oxopentanoate + L-Glutamate | cytosol | 2.6.1.67 | WP_025078774.1 | -
Valine transaminase | 2-Oxoglutarate + L-Valine <=> 3-Methyl-2-oxobutanoate + L-Glutamate | cytosol | 2.6.1.6 | WP_025078774.1 | -
L-threonine deaminase | L-Threonine => 2-Oxobutanoate + Ammonium | cytosol | 4.3.1.19 | WP_050695995.1 | -

Genes: WP_025078774.1, WP_050695995.1